# Niabella soli DSM 19437

Carbohydrate-active enzymes of this genome, by CAZy family (locus or protein name [GenBank protein]).
Taxonomy ID: 929713
Lineage: cellular organisms; Bacteria; Pseudomonadati; FCB group; Bacteroidota/Chlorobiota group; Bacteroidota; Chitinophagia; Chitinophagales; Chitinophagaceae; Niabella; Niabella soli
Glycoside Hydrolases (GH) in 177 proteins; GlycosylTransferases (GT) in 46 proteins; Polysaccharide Lyases (PL) in 18 proteins; Carbohydrate Esterases (CE) in 22 proteins; Carbohydrate-Binding Modules (CBM) in 9 proteins

GH2 (14): NIASO_01810 [AHF14261.1]; NIASO_02560 [AHF14365.1]; NIASO_03115 [AHF14447.1]; NIASO_04965 [AHF14716.1]; (NIASO_10890;Niaso_2015) [AHF15528.1]; NIASO_18765 [AHF16666.1]; NIASO_20030 [AHF16845.1]; NIASO_20155 [AHF16867.1]; NIASO_20260 [AHF16887.1]; NIASO_20845 [AHF16967.1]; NIASO_08035 [AHF15124.1]; NIASO_08140 [AHF15140.1]; NIASO_10565 [AHF15475.1]; NIASO_08055 [AHF15126.1]
GH2+CBM57+CBM97 (1): NIASO_20015 [AHF16842.1]
GH3 (6): NIASO_01805 [AHF14260.1]; NIASO_06590 [AHF14920.1]; NIASO_15580 [AHF16189.1]; NIASO_15875 [AHF16236.1]; NIASO_16715 [AHF16354.1]; NIASO_17980 [AHF16547.1]
GH5 (1): NIASO_06495 [AHF14902.1]
GH9 (1): NIASO_06075 [AHF14842.1]
GH9+CEnc (1): NIASO_16370 [AHF16297.1]
GH10 (1): NIASO_01830 [AHF14265.1]
GH13 (2): NIASO_08715 [AHF15221.1]; NIASO_08755 [AHF15227.1]
GH16 (4): NIASO_02870 [AHF14409.1]; NIASO_11535 [AHF15613.1]; NIASO_15805 [AHF16223.1]; NIASO_14495 [AHF17803.1]
GH18 (1): NIASO_00355 [AHF14066.1]
GH18+CE4+GT2 (1): NIASO_12860 [AHF15811.1]
GH19 (2): NIASO_07750 [AHF15077.1]; NIASO_08815 [AHF15236.1]
GH20 (10): NIASO_00170 [AHF14037.1]; NIASO_02570 [AHF14367.1]; NIASO_03430 [AHF14498.1]; NIASO_04970 [AHF14717.1]; NIASO_06465 [AHF14896.1]; NIASO_13285 [AHF15868.1]; NIASO_04160 [AHF17233.1]; NIASO_01570 [AHF14231.1]; NIASO_04975 [AHF14718.1]; NIASO_19005 (probable fragment) [AHF16698.1]
GH23 (1): NIASO_08380 [AHF17479.1]
GH25 (1): NIASO_18020 [AHF16553.1]
GH27 (2): NIASO_02885 [AHF14411.1]; NIASO_08890 [AHF15245.1]
GH28 (11): NIASO_08005 [AHF15120.1]; NIASO_08050 [AHF15125.1]; NIASO_10835 [AHF15519.1]; NIASO_10910 [AHF15530.1]; NIASO_10930 [AHF15534.1]; NIASO_15055 [AHF16111.1]; NIASO_18705 [AHF16654.1]; NIASO_20000 [AHF16840.1]; NIASO_20815 [AHF16962.1]; NIASO_15050 (fragment) [AHF16110.1]; NIASO_18680 [AHF18012.1]
GH29 (12): NIASO_02565 [AHF14366.1]; NIASO_04980 [AHF14719.1]; NIASO_08985 [AHF15258.1]; NIASO_09345 [AHF15303.1]; α-L-fucosidase (NIASO_10810;Niaso_2002) [AHF15515.1]; α-L-fucosidase (NIASO_10840;Niaso_2007) [AHF15520.1]; α-L-fucosidase (NIASO_10865;Niaso_2011) [AHF15524.1]; NIASO_12660 [AHF15780.1]; NIASO_12665 [AHF15781.1]; NIASO_12775 [AHF15799.1]; NIASO_20970 [AHF16990.1]; NIASO_18995 [AHF18028.1]
GH30 (1): NIASO_15870 [AHF16235.1]
GH31 (1): (NIASO_10875;Niaso_2013) [AHF15526.1]
GH32 (1): NIASO_20625 [AHF16947.1]
GH33 (6): NIASO_04175 [AHF14599.1]; NIASO_04220 [AHF14608.1]; NIASO_17320 (probable fragment) [AHF16453.1]; NIASO_17345 [AHF16457.1]; neuraminidase [AHF16870.1]; NIASO_17335 [AHF16456.1]
GH35 (1): NIASO_16075 [AHF16258.1]
GH36 (2): NIASO_10935 [AHF15535.1]; NIASO_16065 [AHF16257.1]
GH39 (1): NIASO_02865 [AHF14408.1]
GH43 (10): NIASO_04140 [AHF14594.1]; NIASO_06480 [AHF14899.1]; NIASO_06485 [AHF14900.1]; NIASO_06490 [AHF14901.1]; NIASO_07765 [AHF15079.1]; NIASO_08135 [AHF15139.1]; NIASO_15890 [AHF16239.1]; NIASO_20095 [AHF16856.1]; NIASO_20305 [AHF16895.1]; NIASO_01840 [AHF14267.1]
GH43+CBM61 (1): NIASO_08150 [AHF15142.1]
GH43+CBM91 (2): NIASO_18700 [AHF16653.1]; NIASO_20835 [AHF16966.1]
GH43+GH43 (1): NIASO_02895 [AHF14413.1]
GH51 (3): NIASO_02890 [AHF14412.1]; NIASO_02900 [AHF14414.1]; NIASO_03270 [AHF14473.1]
GH67 (1): NIASO_01825 [AHF14264.1]
GH73 (1): NIASO_09925 [AHF15387.1]
GH76 (1): NIASO_20340 [AHF16900.1]
GH78 (8): NIASO_04130 [AHF14592.1]; NIASO_20230 [AHF16881.1]; NIASO_12315 [AHF15723.1]; NIASO_15625 [AHF16194.1]; NIASO_16930 [AHF16391.1]; NIASO_18910 [AHF16684.1]; NIASO_20020 [AHF16843.1]; NIASO_20160 [AHF16868.1]
GH79 (1): NIASO_05750 [AHF14814.1]
GH88 (5): NIASO_03150 [AHF14453.1]; NIASO_04785 [AHF14692.1]; NIASO_10860 [AHF15523.1]; NIASO_15685 [AHF16203.1]; NIASO_20800 [AHF16959.1]
GH92 (2): NIASO_10590 [AHF15478.1]; NIASO_15390 [AHF16159.1]
GH95 (3): NIASO_02530 [AHF14361.1]; NIASO_10885 [AHF15527.1]; NIASO_20010 [AHF16841.1]
GH97 (2): NIASO_04995 [AHF14722.1]; NIASO_20805 [AHF16960.1]
GH105 (6): NIASO_07970 [AHF15113.1]; NIASO_08110 [AHF15136.1]; NIASO_10800 [AHF15513.1]; NIASO_10955 [AHF15539.1]; NIASO_15455 [AHF16168.1]; NIASO_18710 [AHF16655.1]
GH106 (7): NIASO_01990 [AHF14289.1]; NIASO_02000 [AHF14291.1]; NIASO_02090 [AHF14307.1]; NIASO_04125 [AHF14591.1]; NIASO_08155 [AHF15143.1]; NIASO_10175 [AHF15424.1]; NIASO_20265 [AHF16888.1]
GH109 (1): NIASO_10560 [AHF15474.1]
GH110 (1): NIASO_04985 [AHF14720.1]
GH115 (1): NIASO_08030 [AHF15123.1]
GH116 (2): NIASO_00560 [AHF14094.1]; NIASO_02420 [AHF17144.1]
GH117 (2): NIASO_05790 [AHF14817.1]; NIASO_18975 [AHF16693.1]
GH123 (1): NIASO_03785 [AHF14546.1]
GH125 (1): NIASO_10135 [AHF15420.1]
GH127 (2): NIASO_04900 [AHF14705.1]; NIASO_20235 [AHF16882.1]
GH130 (2): NIASO_15780 [AHF16220.1]; NIASO_16785 [AHF16368.1]
GH137 (1): NIASO_20025 [AHF16844.1]
GH138 (1): NIASO_19995 [AHF16839.1]
GH139 (1): NIASO_20275 [AHF16890.1]
GH140 (1): NIASO_20085 [AHF16855.1]
GH141 (1): NIASO_20215 [AHF16878.1]
GH142 (1): NIASO_20145 [AHF16865.1]
GH143 (1): NIASO_20100 [AHF16857.1]
GH144 (2): NIASO_15910 [AHF16243.1]; NIASO_15915 [AHF16244.1]
GH146 (1): NIASO_20820 [AHF16963.1]
GH154 (2): NIASO_03155 [AHF14454.1]; NIASO_02880 [AHF14410.1]
GH159 (1): NIASO_08145 [AHF15141.1]
GH171 (1): NIASO_04530 [AHF14652.1]
GH172 (2): NIASO_00510 [AHF14087.1]; NIASO_04895 [AHF17267.1]
GH173 (1): NIASO_15585 [AHF17862.1]
GH177 (1): NIASO_13065 [AHF15836.1]
GH183 (1): NIASO_00565 [AHF14095.1]
GHnc (2): NIASO_10085 [AHF15411.1]; NIASO_13640 [AHF15920.1]
GT2 (18): NIASO_01010 [AHF14156.1]; NIASO_01040 [AHF14160.1]; NIASO_03615 [AHF14522.1]; NIASO_06260 [AHF14867.1]; NIASO_06575 [AHF14917.1]; NIASO_09020 [AHF15262.1]; NIASO_11265 [AHF15582.1]; NIASO_14870 [AHF16084.1]; NIASO_17145 [AHF16426.1]; NIASO_17970 [AHF16545.1]; NIASO_05360 [AHF17299.1]; NIASO_05365 [AHF17300.1]; NIASO_01025 [AHF14158.1]; NIASO_14865 [AHF16083.1]; NIASO_14875 [AHF16085.1]; NIASO_14880 [AHF16086.1]; NIASO_20460 [AHF16920.1]; NIASO_05340 [AHF17297.1]
GT4 (9): NIASO_01435 [AHF14211.1]; NIASO_01440 [AHF14212.1]; NIASO_06600 [AHF14922.1]; NIASO_09025 [AHF15263.1]; NIASO_12600 [AHF15770.1]; NIASO_17575 [AHF16486.1]; NIASO_20455 [AHF16919.1]; NIASO_01475 [AHF17089.1]; NIASO_05370 [AHF17301.1]
GT5 (2): NIASO_06780 (fragment) [AHF14940.1]; NIASO_08770 [AHF15230.1]
GT9 (2): NIASO_03665 [AHF14528.1]; NIASO_12930 [AHF17711.1]
GT14 (1): NIASO_01065 (fragment) [AHF14163.1]
GT19 (1): NIASO_18530 [AHF16628.1]
GT28 (1): NIASO_19590 [AHF16786.1]
GT30 (1): NIASO_07795 [AHF15085.1]
GT35 (1): NIASO_08725 [AHF15223.1]
GT51 (2): NIASO_11295 [AHF15587.1]; NIASO_16315 [AHF16288.1]
GT84+GH189+GH94 (1): NIASO_16060 [AHF16256.1]
GT119 (2): NIASO_12250 [AHF15714.1]; NIASO_19585 [AHF16785.1]
GTnc (4): NIASO_01015 [AHF14157.1]; NIASO_06580 [AHF14918.1]; NIASO_07640 [AHF15059.1]; NIASO_11260 [AHF17620.1]
PL1 (3): NIASO_08000 [AHF15119.1]; NIASO_20055 [AHF16849.1]; NIASO_20060 [AHF16850.1]
PL6 (1): (NIASO_10845;Niaso_2008) [AHF15521.1]
PL8 (2): NIASO_15730 [AHF16211.1]; NIASO_08255 [AHF15153.1]
PL10 (1): NIASO_18655 [AHF16646.1]
PL11 (1): NIASO_08060 [AHF15127.1]
PL12 (1): NIASO_15680 [AHF16202.1]
PL13 (1): NIASO_15720 [AHF16209.1]
PL15 (1): NIASO_15745 [AHF16213.1]
PL22 (1): NIASO_07990 [AHF15117.1]
PL33 (2): NIASO_03145 [AHF14452.1]; NIASO_06935 [AHF14963.1]
PL35 (2): NIASO_04790 [AHF14693.1]; NIASO_06945 [AHF14965.1]
PL38 (1): NIASO_10870 [AHF15525.1]
PLnc (1): NIASO_03465 [AHF14505.1]
CE4 (2): NIASO_11690 [AHF15639.1]; NIASO_13485 [AHF15899.1]
CE8 (2): NIASO_18690 [AHF16651.1]; NIASO_18695 [AHF16652.1]
CE9 (2): NIASO_09785 [AHF15363.1]; NIASO_12625 [AHF15775.1]
CE11 (1): NIASO_18610 [AHF16641.1]
CE12 (3): NIASO_08025 [AHF15122.1]; NIASO_08130 [AHF15138.1]; NIASO_18675 [AHF16649.1]
CE14 (1): NIASO_08620 [AHF15206.1]
CE19 (1): NIASO_20190 [AHF16874.1]
CE20 (6): NIASO_04170 [AHF14598.1]; NIASO_10805 [AHF15514.1]; NIASO_01940 [AHF14280.1]; NIASO_20150 [AHF16866.1]; NIASO_01180 [AHF14180.1]; NIASO_01845 [AHF14268.1]
CEnc (2): NIASO_03560 [AHF14518.1]; NIASO_03340 [AHF17190.1]
CBM20+CBM20+GH77 (1): NIASO_07145 [AHF14989.1]
CBM48+GH13 (1): NIASO_08730 [AHF15224.1]
CBM108 (1): NIASO_20830 [AHF16965.1]
CBMnc (1): NIASO_06595 [AHF14921.1]